Organism: Oryza sativa ssp. indica
Source: MapMan bin assignment (PLAZA 5.0)

Genes assigned to this bin (1):
- OsR498G0307257700.01

MapMan bin: RNA processing > pre-mRNA splicing > U2-type-intron-specific major spliceosome > U2 small nuclear ribonucleoprotein particle (snRNP) > splicing factor 3B complex > component SF3B6
Identifier: 16.2.1.2.4.6
Parent bin: RNA processing > pre-mRNA splicing > U2-type-intron-specific major spliceosome > U2 small nuclear ribonucleoprotein particle (snRNP) > splicing factor 3B complex
